Organism: Mycolicibacterium cosmeticum. Proteins placed by automatic annotation (unreviewed entries).

Sub-pathway: S-methyl-5-thio-alpha-D-ribose 1-phosphate from S-methyl-5'-thioadenosine (phosphorylase route)
Step 1 of 1: S-methyl-5'-thioadenosine phosphorylase (EC 2.4.2.28). Genes: mtnP (BN977_04365, W9B354)
  S-methyl-5'-thioadenosine + phosphate = 5-(methylsulfanyl)-alpha-D-ribose 1-phosphate + adenine [RHEA:11852]

Not placed at a step:
Other members. Genes: mtnN (BN977_04147, W9B3F2)

Pathway: L-methionine biosynthesis via salvage pathway (amino-acid biosynthesis) in Mycolicibacterium cosmeticum.
